Organism: Xanthomarina maritima. Proteins placed by automatic annotation (unreviewed entries).

Member: thymidylate synthase (EC 2.1.1.45). Genes: thyA (FVF61_04235, A0A5D0GJS3)
  dUMP + (6R)-5,10-methylene-5,6,7,8-tetrahydrofolate = 7,8-dihydrofolate + dTMP [RHEA:12104]

Pathway: dTTP biosynthesis (pyrimidine metabolism) in Xanthomarina maritima.
